A KEGG organism pathway
Organism: Streptomyces chengbuensis (Prokaryotes > Bacteria > Actinomycetota > Streptomyces)
Derived from the reference map by orthology, which does not show that the pathway is active here.

[Reaction sequence 1 (genes listed for only part of it)]
1) dTDP-4-oxo-6-deoxy-D-glucose => dTDP-3,4-dioxo-2,6-dideoxy-D-glucose. dTDP-4-oxo-6-deoxy-D-glucose <=> dTDP-3,4-dioxo-2,6-dideoxy-D-glucose + H2O (R05518, EC 4.2.1.159). Catalysed by dTDP-4-dehydro-6-deoxy-alpha-D-glucopyranose 2,3-dehydratase: QRN89_14720.
2) dTDP-3,4-dioxo-2,6-dideoxy-D-glucose => dTDP-3-oxo-2,6-dideoxy-D-glucose. Reaction R08927. No gene is listed for this step.
3) dTDP-3-oxo-2,6-dideoxy-D-glucose <=> dTDP-2,6-dideoxy-D-kanosamine (R08928). Catalysed by dTDP-3-amino-2,3,6-trideoxy-4-keto-D-glucose/dTDP-3-amino-3,4,6-trideoxy-alpha-D-glucose/dTDP-2,6-dideoxy-D-kanosamine transaminase: QRN89_14785.
4) dTDP-2,6-dideoxy-D-kanosamine => dTDP-D-angolosamine. Reaction R08929. No gene is listed for this step.

[Reaction sequence 2 (genes listed for only part of it)]
1) D-Glucose 1-phosphate => dTDP-glucose. dTTP + D-Glucose 1-phosphate <=> Diphosphate + dTDP-glucose (R02328, EC 2.7.7.24). Catalysed by glucose-1-phosphate thymidylyltransferase: QRN89_14830.
2) dTDP-glucose => dTDP-4-oxo-6-deoxy-D-glucose. dTDP-glucose <=> dTDP-4-oxo-6-deoxy-D-glucose + H2O (R06513, EC 4.2.1.46). Catalysed by dTDP-glucose 4,6-dehydratase: rfbB (QRN89_14835), QRN89_19300, QRN89_28250.
3) dTDP-4-oxo-6-deoxy-D-glucose => dTDP-4-dehydro-beta-L-rhamnose. Reaction R06514. No gene is listed for this step.
4) dTDP-4-dehydro-beta-L-rhamnose => dTDP-L-rhamnose. Reaction R02777. No gene is listed for this step.

[Further reactions]
dTDP-3,4-dioxo-2,6-dideoxy-D-glucose => dTDP-3-amino-2,3,6-trideoxy-4-keto-D-glucose. dTDP-3,4-dioxo-2,6-dideoxy-D-glucose + L-Glutamate <=> dTDP-3-amino-2,3,6-trideoxy-4-keto-D-glucose + 2-Oxoglutarate (R06631, EC 2.6.1.-). Catalysed by dTDP-3-amino-2,3,6-trideoxy-4-keto-D-glucose/dTDP-3-amino-3,4,6-trideoxy-alpha-D-glucose/dTDP-2,6-dideoxy-D-kanosamine transaminase: QRN89_14785.
dTDP-3-oxo-4,6-dideoxy-D-glucose => dTDP-3-amino-3,4,6-trideoxy-D-glucose. dTDP-3-oxo-4,6-dideoxy-D-glucose + L-Glutamate <=> dTDP-3-amino-3,4,6-trideoxy-D-glucose + 2-Oxoglutarate (R06426, EC 2.6.1.106). Catalysed by dTDP-3-amino-2,3,6-trideoxy-4-keto-D-glucose/dTDP-3-amino-3,4,6-trideoxy-alpha-D-glucose/dTDP-2,6-dideoxy-D-kanosamine transaminase: QRN89_14785.
dTDP-6-deoxy-beta-L-talose <=> dTDP-L-rhamnose (R10279, EC 5.1.3.25). Catalysed by dTDP-L-rhamnose 4-epimerase: QRN89_27945.

Name of this pathway: Polyketide sugar unit biosynthesis - Streptomyces chengbuensis
KEGG pathway sche00523
Class: Metabolism > Metabolism of terpenoids and polyketides
